Organism: Zea mays
Source: MapMan bin assignment (PLAZA 5.0)

Genes assigned to this bin (1):
- LOC100283454 (serine/threonine-protein kinase Haspin)

MapMan bin: Chromatin organisation > post-translational histone modification > histone phosphorylation > protein kinase (Haspin)
Identifier: 12.3.5.3
Parent bin: Chromatin organisation > post-translational histone modification > histone phosphorylation
